Organism: Rattus norvegicus (translated from human by orthology)

Regulation collected from pathway and interaction resources:
1. Phosphorylation at Ser226 by A6IP60 [PhosphoSite]; Cdk2 [HPRD, PhosphoSite, phosphoELM]

Target: EDM07364
Identifier: EDM07364